A KEGG organism pathway
Organism: Rhizobium sullae (Prokaryotes > Bacteria > Alphaproteobacteria > Rhizobium)
Derived from the reference map by orthology, which does not show that the pathway is active here.

Reaction sequence 1:
(1) L-Serine => O-Acetyl-L-serine. L-Serine + Acetyl-CoA <=> O-Acetyl-L-serine + CoA (R00586, EC 2.3.1.30). Catalysed by serine O-acetyltransferase: cysE (N2599_09245).
(2) O-Acetyl-L-serine + Hydrogen sulfide => L-Cysteine. O-Acetyl-L-serine + Hydrogen sulfide <=> L-Cysteine + Acetate (R00897, EC 2.5.1.47). Catalysed by cysteine synthase: N2599_05930, cysK (N2599_20340).

Reaction sequence 2:
(1) Sulfate <=> Adenylyl sulfate. ATP + Sulfate <=> Diphosphate + Adenylyl sulfate (R00529, EC 2.7.7.4). Catalysed by bifunctional enzyme CysN/CysC: cysN (N2599_24395), nodQ (N2599_35170); sulfate adenylyltransferase subunit 1: cysN (N2599_02935); sulfate adenylyltransferase subunit 2: cysD (N2599_02940), cysD (N2599_24400), cysD (N2599_35165).
(2) Adenylyl sulfate => 3'-Phosphoadenylyl sulfate. ATP + Adenylyl sulfate <=> ADP + 3'-Phosphoadenylyl sulfate (R00509, EC 2.7.1.25). Catalysed by bifunctional enzyme CysN/CysC: cysN, nodQ.
(3) 3'-Phosphoadenylyl sulfate => Sulfite. Thioredoxin + 3'-Phosphoadenylyl sulfate <=> Thioredoxin disulfide + Sulfite + Adenosine 3',5'-bisphosphate (R02021, EC 1.8.4.8). Catalysed by phosphoadenosine phosphosulfate reductase: N2599_02945.
(4) Sulfite <=> Hydrogen sulfide. Hydrogen sulfide + 3 NADP+ + 3 H2O <=> Sulfite + 3 NADPH + 3 H+ (R00858, EC 1.8.1.2). Catalysed by sulfite reductase (NADPH) hemoprotein beta-component: N2599_08935.

Further reactions:
- 3-(Methylthio)propanoyl-CoA => 3-(Methylthio)acryloyl-CoA. 3-(Methylthio)propanoyl-CoA + Acceptor <=> 3-(Methylthio)acryloyl-CoA + Reduced acceptor (R11130, EC 1.3.99.41). Catalysed by 3-(methylsulfanyl)propanoyl-CoA dehydrogenase: N2599_00950, N2599_02475.
- 3'-Phosphoadenylyl sulfate => Adenylyl sulfate. 3'-Phosphoadenylyl sulfate + H2O <=> Adenylyl sulfate + Orthophosphate (R00508, EC 3.1.3.7). Catalysed by 3'(2'), 5'-bisphosphate nucleotidase: cysQ (N2599_12960).
- O-Succinyl-L-homoserine + Hydrogen sulfide => Succinate + L-Homocysteine. O-Succinyl-L-homoserine + Hydrogen sulfide <=> L-Homocysteine + Succinate (R01288, EC 2.5.1.-). Catalysed by O-succinylhomoserine sulfhydrylase: N2599_00760.
- Methanethiol => Hydrogen sulfide. Methanethiol + Oxygen + H2O <=> Hydrogen sulfide + Formaldehyde + Hydrogen peroxide (R01851, EC 1.8.3.4). Catalysed by methanethiol oxidase: N2599_07545.
- Thiosulfate => Sulfite. Thiosulfate + Cyanide ion <=> Sulfite + Thiocyanate (R01931, EC 2.8.1.1). Catalysed by thiosulfate/3-mercaptopyruvate sulfurtransferase: sseA (N2599_05920).
- L-Homoserine => O-Succinyl-L-homoserine. Succinyl-CoA + L-Homoserine <=> CoA + O-Succinyl-L-homoserine (R01777, EC 2.3.1.46). Catalysed by homoserine O-acetyltransferase/O-succinyltransferase: N2599_34325; homoserine O-succinyltransferase/O-acetyltransferase: metA (N2599_17250).
- Alkanesulfonate => Sulfite. Alkanesulfonate + Reduced FMN + Oxygen <=> Aldehyde + FMN + Sulfite + H2O (R07210, EC 1.14.14.5). Catalysed by FMN reductase: N2599_06940, msuE (N2599_27485); alkanesulfonate monooxygenase: N2599_06915, ssuD (N2599_07265).
- Methanesulfonic acid => Sulfite. Methanesulfonic acid + Reduced FMN + Oxygen <=> FMN + Sulfite + H2O + Formaldehyde (R10206, EC 1.14.14.34, 1.14.14.5). Catalysed by FMN reductase: N2599_06940, msuE; alkanesulfonate monooxygenase: N2599_06915, ssuD.

Other genes on the map:
- N2599_24230: sulfate ABC transporter substrate-binding protein [K23163]
- cysT (N2599_24225): sulfate ABC transporter permease subunit CysT [K02046]
- cysW (N2599_24220): sulfate ABC transporter permease subunit CysW [K02047]
- N2599_24215: sulfate/molybdate ABC transporter ATP-binding protein [K02045; EC 7.3.2.3]
- tauA (N2599_22935): taurine ABC transporter substrate-binding protein [K15551]
- N2599_22925: ABC transporter permease subunit [K15552]
- N2599_22930: ABC transporter ATP-binding protein [K10831; EC 7.6.2.7]
- N2599_06935: ABC transporter substrate-binding protein [K15553]
- N2599_07260: aliphatic sulfonate ABC transporter substrate-binding protein [K15553]
- N2599_32415: ABC transporter substrate-binding protein [K15553]
- N2599_06925: ABC transporter permease [K15554]
- N2599_07270: ABC transporter permease subunit [K15554]
- N2599_32425: ABC transporter permease [K15554]
- N2599_06930: ABC transporter ATP-binding protein [K15555; EC 7.6.2.14]
- N2599_07275: ATP-binding cassette domain-containing protein [K15555; EC 7.6.2.14]
- N2599_32420: ABC transporter ATP-binding protein [K15555; EC 7.6.2.14]
- N2599_35855: ABC transporter ATP-binding protein [K15555; EC 7.6.2.14]

The pathway described above: Sulfur metabolism - Rhizobium sullae
KEGG pathway rsul00920
Class: Metabolism > Energy metabolism

Sulfur is an essential element for life and the metabolism of organic sulfur compounds plays an important role in the global sulfur cycle. Sulfur occurs in various oxidation states ranging from +6 in sulfate to -2 in sulfide (H2S). Sulfate reduction can occur in both an energy consuming assimilatory pathway and an energy producing dissimilatory pathway. The assimilatory pathway, which is found in a wide range of organisms, produces reduced sulfur compounds for the biosynthesis of S-containing amino acids and does not lead to direct excretion of sulfide. In the dissimilatory pathway, which is restricted to obligatory anaerobic bacterial and archaeal lineages, sulfate (or sulfur) is the terminal electron acceptor of the respiratory chain producing large quantities of inorganic sulfide. Both pathways start from the activation of sulfate by reaction with ATP to form adenylyl sulfate (APS). In the assimilatory pathway APS is converted to 3'-phosphoadenylyl sulfate (PAPS) and then reduced to sulfite, and sulfite is further reduced to sulfide by the assimilatory sulfite reductase. In the dissimilatory pathway APS is directly reduced to sulfite, and sulfite is further reduced to sulfide by the dissimilatory sulfite reductase. The capacity for oxidation of sulfur is quite widespread among bacteria and archaea, comprising phototrophs and chemolithoautotrophs. The SOX (sulfur-oxidation) system is a well-known sulfur oxidation pathway and is found in both photosynthetic and non-photosynthetic sulfur-oxidizing bacteria. Green sulfur bacteria and purple sulfur bacteria carry out anoxygenic photosynthesis with reduced sulfur compounds such as sulfide and elemental sulfur, as well as thiosulfate (in some species with the SOX system), as the electron donor for photoautotrophic growth. In some chemolithoautotrophic sulfur oxidizers (such as Thiobacillus denitrificans), it has been suggested that dissimilatory sulfur reduction enzymes operate in the reverse direction, forming a sulfur oxidation pathway from sulfite to APS and then to sulfate.

Modules complete in this genome:
- Cysteine biosynthesis, serine => cysteine (M00021)
